Peptidoglycan biosynthesis in Kushneria marisflavi

Class: Cell wall biogenesis. Proteins placed by automatic annotation (unreviewed entries).

Member: D-alanine--D-alanine ligase (EC 6.3.2.4). Genes: ddl (B9H00_08085, A0A240UPH1)
  2 D-alanine + ATP = D-alanyl-D-alanine + ADP + phosphate + H(+) [RHEA:11224]
Member: UDP-N-acetylmuramate dehydrogenase (EC 1.3.1.98). Genes: murB (B9H00_01035, A0A240ULA8)
  UDP-N-acetyl-alpha-D-muramate + NADP(+) = UDP-N-acetyl-3-O-(1-carboxyvinyl)-alpha-D-glucosamine + NADPH + H(+) [RHEA:12248]
Member: glutamate racemase (EC 5.1.1.3). Genes: murI (B9H00_10295, A0A240UPI7)
  L-glutamate = D-glutamate [RHEA:12813]
Member: UDP-N-acetylmuramoyl-L-alanine--D-glutamate ligase (EC 6.3.2.9). Genes: murD (B9H00_15465, A0A240UT12)
  UDP-N-acetyl-alpha-D-muramoyl-L-alanine + D-glutamate + ATP = UDP-N-acetyl-alpha-D-muramoyl-L-alanyl-D-glutamate + ADP + phosphate + H(+) [RHEA:16429]
Member: UDP-N-acetylglucosamine 1-carboxyvinyltransferase (EC 2.5.1.7). Genes: murA (B9H00_15350, A0A240URZ4)
  phosphoenolpyruvate + UDP-N-acetyl-alpha-D-glucosamine = UDP-N-acetyl-3-O-(1-carboxyvinyl)-alpha-D-glucosamine + phosphate [RHEA:18681]
Member: UDP-N-acetylmuramate--L-alanine ligase (EC 6.3.2.8). Genes: murC (B9H00_15480, A0A240UTC5)
  UDP-N-acetyl-alpha-D-muramate + L-alanine + ATP = UDP-N-acetyl-alpha-D-muramoyl-L-alanine + ADP + phosphate + H(+) [RHEA:23372]
Member: UDP-N-acetylmuramoyl-L-alanyl-D-glutamate--2,6-diaminopimelate ligase (EC 6.3.2.13). Genes: murE (B9H00_15450, A0A240UT66)
  UDP-N-acetyl-alpha-D-muramoyl-L-alanyl-D-glutamate + meso-2,6-diaminopimelate + ATP = UDP-N-acetyl-alpha-D-muramoyl-L-alanyl-gamma-D-glutamyl-meso-2,6-diaminopimelate + ADP + phosphate + H(+) [RHEA:23676]
Member: peptidoglycan glycosyltransferase (EC 2.4.99.28). Genes: mtgA (B9H00_02780, A0A240UM66), B9H00_12675 (A0A240UQN8), ftsW (B9H00_15470, A0A240URZ2), mrdB (B9H00_01265, A0A240UTZ6)
  [GlcNAc-(1->4)-Mur2Ac(oyl-L-Ala-gamma-D-Glu-L-Lys-D-Ala-D-Ala)](n)-di-trans,octa-cis-undecaprenyl diphosphate + beta-D-GlcNAc-(1->4)-Mur2Ac(oyl-L-Ala-gamma-D-Glu-L-Lys-D-Ala-D-Ala)-di-trans,octa-cis-undecaprenyl diphosphate = [GlcNAc-(1->4)-Mur2Ac(oyl-L-Ala-gamma-D-Glu-L-Lys-D-Ala-D-Ala)](n+1)-di-trans,octa-cis-undecaprenyl diphosphate + di-trans,octa-cis-undecaprenyl diphosphate + H(+) [RHEA:23708]
Member: UDP-N-acetylmuramoyl-tripeptide--D-alanyl-D-alanine ligase (EC 6.3.2.10). Genes: murF (B9H00_15455, A0A240US11)
  D-alanyl-D-alanine + UDP-N-acetyl-alpha-D-muramoyl-L-alanyl-gamma-D-glutamyl-meso-2,6-diaminopimelate + ATP = UDP-N-acetyl-alpha-D-muramoyl-L-alanyl-gamma-D-glutamyl-meso-2,6-diaminopimeloyl-D-alanyl-D-alanine + ADP + phosphate + H(+) [RHEA:28374]
Member: phospho-N-acetylmuramoyl-pentapeptide-transferase (EC 2.7.8.13). Genes: mraY (B9H00_15460, A0A240UT38)
  UDP-N-acetyl-alpha-D-muramoyl-L-alanyl-gamma-D-glutamyl-meso-2,6-diaminopimeloyl-D-alanyl-D-alanine + di-trans,octa-cis-undecaprenyl phosphate = di-trans,octa-cis-undecaprenyl diphospho-N-acetyl-alpha-D-muramoyl-L-alanyl-D-glutamyl-meso-2,6-diaminopimeloyl-D-alanyl-D-alanine + UMP [RHEA:28386]
Member: undecaprenyldiphospho-muramoylpentapeptide beta-N-acetylglucosaminyltransferase (EC 2.4.1.227). Genes: murG (B9H00_15475, A0A240US25)
  di-trans,octa-cis-undecaprenyl diphospho-N-acetyl-alpha-D-muramoyl-L-alanyl-D-glutamyl-meso-2,6-diaminopimeloyl-D-alanyl-D-alanine + UDP-N-acetyl-alpha-D-glucosamine = di-trans,octa-cis-undecaprenyl diphospho-[N-acetyl-alpha-D-glucosaminyl-(1->4)]-N-acetyl-alpha-D-muramoyl-L-alanyl-D-glutamyl-meso-2,6-diaminopimeloyl-D-alanyl-D-alanine + UDP + H(+) [RHEA:31227]
Other members. Genes: B9H00_01250 (A0A240UK54), mrdA (B9H00_01270, A0A240ULG6), ftsI (B9H00_15445, A0A240UTA2), murJ (B9H00_05285, A0A240UU34)
